5-phospho-alpha-D-ribose 1-diphosphate biosynthesis in Desmodus rotundus

Class: Metabolic intermediate biosynthesis. Proteins placed by automatic annotation (unreviewed entries).

Other members. Genes: K9II77
